Glycolysis / Gluconeogenesis in Algiphilus aromaticivorans DG1253
Subsystem of EMBL GEMs Algiphilus aromaticivorans DG1253, a genome-scale metabolic model of Algiphilus aromaticivorans DG1253. It holds 12 reactions and 16 genes.
The model file names no subsystems; reactions are grouped by the subsystem or pathway that their identifiers have in BiGG, VMH, KEGG or MetaCyc, so a group may be only a fragment of its pathway.

- Ethanol + NADP+ ⇌ Acetaldehyde + H+ + NADPH in the cytosol. Alcohol dehydrogenase (ethanol, NADP) (EC 1.1.1.1, 1.1.1.184, 1.1.1.2), encoded by WP_043769493.1.
- D-Glycerate 2-phosphate ⇌ H2O + Phosphoenolpyruvate in the cytosol. Enolase (EC 4.2.1.11), encoded by WP_043766842.1.
- ADP + H+ + Phosphoenolpyruvate → ATP + Pyruvate in the cytosol. Pyruvate kinase (EC 2.7.1.40), encoded by WP_043766690.1 or WP_043769368.1.
- CoA + NAD+ + Pyruvate → Acetyl-CoA + CO2 + NADH in the cytosol. Pyruvate dehydrogenase (EC 2.3.1.12), encoded by WP_043764949.1 and WP_043764951.1 and WP_043766546.1.
- ATP + H2O + Pyruvate → AMP + 2 H+ + Phosphoenolpyruvate + Phosphate in the cytosol. Phosphoenolpyruvate synthase (EC 2.7.9.2), encoded by WP_043767250.1.
- D-Fructose 1,6-bisphosphate + H2O → D-Fructose 6-phosphate + Phosphate in the cytosol. Fructose-bisphosphatase (EC 3.1.3.11), encoded by WP_043772396.1.
- D-Glucose 6-phosphate ⇌ D-Fructose 6-phosphate in the cytosol. Glucose-6-phosphate isomerase (EC 5.3.1.9), encoded by WP_084191459.1.
- GTP + Oxaloacetate → CO2 + GDP + Phosphoenolpyruvate in the cytosol. PEPCK re (EC 4.1.1.32), encoded by WP_043764748.1.
- D-Glycerate 2-phosphate ⇌ 3-Phospho-D-glycerate in the cytosol. Phosphoglycerate mutase (EC 5.4.2.12), encoded by WP_043764947.1 or WP_043768946.1.
- 3-Phospho-D-glycerate + ATP ⇌ 3-Phospho-D-glyceroyl phosphate + ADP in the cytosol. Phosphoglycerate kinase (EC 2.7.2.3), encoded by WP_043769244.1.
- Glyceraldehyde 3-phosphate + NAD+ + Phosphate ⇌ 3-Phospho-D-glyceroyl phosphate + H+ + NADH in the cytosol. Glyceraldehyde-3-phosphate dehydrogenase (EC 1.2.1.59), encoded by WP_043769246.1.
- Dihydroxyacetone phosphate ⇌ Glyceraldehyde 3-phosphate in the cytosol. Triose-phosphate isomerase (EC 5.3.1.1), encoded by WP_043767302.1.